Pathway: Valine, leucine and isoleucine biosynthesis - Thiohalobacter thiocyanaticus
KEGG pathway ttc00290
Organism: Thiohalobacter thiocyanaticus (Prokaryotes > Bacteria > other Gammaproteobacteria > Thiohalobacter)
The steps and any description are KEGG's general ones. This genome's genes are matched to them by orthology.
Class: Metabolism > Amino acid metabolism

Valine/isoleucine biosynthesis, pyruvate => valine / 2-oxobutanoate => isoleucine (module M00019, complete in this genome):
1) Pyruvate => (S)-2-Acetolactate. (S)-2-Acetolactate + CO2 <=> 2 Pyruvate (R00226, EC 2.2.1.6). Catalysed by acetolactate synthase I/II/III large subunit: FOKN1_2608, FOKN1_0371, FOKN1_0697; acetolactate synthase I/III small subunit: FOKN1_2607.
2) (S)-2-Acetolactate <=> 3-Hydroxy-3-methyl-2-oxobutanoic acid (R05071, EC 1.1.1.86). Catalysed by ketol-acid reductoisomerase: FOKN1_2606.
3) 3-Hydroxy-3-methyl-2-oxobutanoic acid <=> (R)-2,3-Dihydroxy-3-methylbutanoate. (R)-2,3-Dihydroxy-3-methylbutanoate + NADP+ <=> 3-Hydroxy-3-methyl-2-oxobutanoic acid + NADPH + H+ (R04440, EC 1.1.1.86). Catalysed by ketol-acid reductoisomerase: FOKN1_2606.
- Alternative to steps 2-3: (S)-2-Acetolactate => (R)-2,3-Dihydroxy-3-methylbutanoate. (R)-2,3-Dihydroxy-3-methylbutanoate + NADP+ <=> (S)-2-Acetolactate + NADPH + H+ (R04439, EC 1.1.1.86). Catalysed by ketol-acid reductoisomerase: FOKN1_2606.
4) (R)-2,3-Dihydroxy-3-methylbutanoate => 3-Methyl-2-oxobutanoic acid. (R)-2,3-Dihydroxy-3-methylbutanoate <=> 3-Methyl-2-oxobutanoic acid + H2O (R04441, EC 4.2.1.9). Catalysed by dihydroxy-acid dehydratase: FOKN1_0824.
5) 3-Methyl-2-oxobutanoic acid => L-Valine. L-Valine + 2-Oxoglutarate <=> 3-Methyl-2-oxobutanoic acid + L-Glutamate (R01214, EC 2.6.1.42). Catalysed by branched-chain amino acid aminotransferase: FOKN1_0607.
6) New starting compound: 2-Oxobutanoate => (S)-2-Aceto-2-hydroxybutanoate. Pyruvate + 2-Oxobutanoate <=> (S)-2-Aceto-2-hydroxybutanoate + CO2 (R08648, EC 2.2.1.6). Catalysed by acetolactate synthase I/II/III large subunit: FOKN1_2608, FOKN1_0371, FOKN1_0697; acetolactate synthase I/III small subunit: FOKN1_2607.
7) (S)-2-Aceto-2-hydroxybutanoate <=> (R)-3-Hydroxy-3-methyl-2-oxopentanoate (R05069, EC 1.1.1.86). Catalysed by ketol-acid reductoisomerase: FOKN1_2606.
8) (R)-3-Hydroxy-3-methyl-2-oxopentanoate <=> (R)-2,3-Dihydroxy-3-methylpentanoate. (R)-2,3-Dihydroxy-3-methylpentanoate + NADP+ <=> (R)-3-Hydroxy-3-methyl-2-oxopentanoate + NADPH + H+ (R05068, EC 1.1.1.86). Catalysed by ketol-acid reductoisomerase: FOKN1_2606.
9) (R)-2,3-Dihydroxy-3-methylpentanoate => (S)-3-Methyl-2-oxopentanoic acid. (R)-2,3-Dihydroxy-3-methylpentanoate <=> (S)-3-Methyl-2-oxopentanoic acid + H2O (R05070, EC 4.2.1.9). Catalysed by dihydroxy-acid dehydratase: FOKN1_0824.
10) (S)-3-Methyl-2-oxopentanoic acid => L-Isoleucine. L-Isoleucine + 2-Oxoglutarate <=> (S)-3-Methyl-2-oxopentanoic acid + L-Glutamate (R02199, EC 2.6.1.42). Catalysed by branched-chain amino acid aminotransferase: FOKN1_0607.

Leucine biosynthesis, 2-oxoisovalerate => 2-oxoisocaproate (module M00432, complete in this genome):
1) 3-Methyl-2-oxobutanoic acid + Acetyl-CoA => alpha-Isopropylmalate. alpha-Isopropylmalate + CoA <=> Acetyl-CoA + 3-Methyl-2-oxobutanoic acid + H2O (R01213, EC 2.3.3.13). Catalysed by 2-isopropylmalate synthase: FOKN1_2598.
2) alpha-Isopropylmalate <=> (2R,3S)-3-Isopropylmalate. alpha-Isopropylmalate <=> 2-Isopropylmaleate + H2O (R03968, EC 4.2.1.33). Catalysed by 3-isopropylmalate/(R)-2-methylmalate dehydratase large subunit: FOKN1_1547; 3-isopropylmalate/(R)-2-methylmalate dehydratase small subunit: FOKN1_1548. Then: (2R,3S)-3-Isopropylmalate <=> 2-Isopropylmaleate + H2O (R04001, EC 4.2.1.33). Catalysed by 3-isopropylmalate/(R)-2-methylmalate dehydratase large subunit: FOKN1_1547; 3-isopropylmalate/(R)-2-methylmalate dehydratase small subunit: FOKN1_1548.
3) (2R,3S)-3-Isopropylmalate => 4-Methyl-2-oxopentanoate. (2R,3S)-3-Isopropylmalate + NAD+ <=> (2S)-2-Isopropyl-3-oxosuccinate + NADH + H+ (R04426, EC 1.1.1.85). Catalysed by 3-isopropylmalate dehydrogenase: FOKN1_1549. Then: 4-Methyl-2-oxopentanoate + CO2 <=> (2S)-2-Isopropyl-3-oxosuccinate (R01652). Non-enzymatic.

Isoleucine biosynthesis, pyruvate => 2-oxobutanoate (module M00535, partly present):
1) Pyruvate => (R)-2-Methylmalate. Reaction R07399. No gene is listed for this step.
2) (R)-2-Methylmalate => 2-Methylmaleate. (R)-2-Methylmalate <=> 2-Methylmaleate + H2O (R03896, EC 4.2.1.35). Catalysed by 3-isopropylmalate/(R)-2-methylmalate dehydratase large subunit: FOKN1_1547; 3-isopropylmalate/(R)-2-methylmalate dehydratase small subunit: FOKN1_1548.
3) 2-Methylmaleate => D-erythro-3-Methylmalate. 2-Methylmaleate + H2O <=> D-erythro-3-Methylmalate (R03898, EC 4.2.1.35). Catalysed by 3-isopropylmalate/(R)-2-methylmalate dehydratase large subunit: FOKN1_1547; 3-isopropylmalate/(R)-2-methylmalate dehydratase small subunit: FOKN1_1548.
4) D-erythro-3-Methylmalate => 2-Oxobutanoate. 2-Oxobutanoate + CO2 + NADH + H+ <=> D-erythro-3-Methylmalate + NAD+ (R00994, EC 1.1.1.85). Catalysed by 3-isopropylmalate dehydrogenase: FOKN1_1549.

Further reactions:
- L-Threonine => 2-Oxobutanoate. L-Threonine <=> 2-Oxobutanoate + Ammonia (R00996, EC 4.3.1.19). Catalysed by threonine dehydratase: FOKN1_2919.
- L-Leucine <=> 4-Methyl-2-oxopentanoate. L-Leucine + 2-Oxoglutarate <=> 4-Methyl-2-oxopentanoate + L-Glutamate (R01090, EC 2.6.1.42). Catalysed by branched-chain amino acid aminotransferase: FOKN1_0607.

Modules complete in this genome:
- Valine/isoleucine biosynthesis, pyruvate => valine / 2-oxobutanoate => isoleucine (M00019)
- Isoleucine biosynthesis, threonine => 2-oxobutanoate => isoleucine (M00570)
- Leucine biosynthesis, 2-oxoisovalerate => 2-oxoisocaproate (M00432)
